coniferin metabolism

Organism: Rosa chinensis
Source: RchinensisCyc enzyme list, placed on PMN pathways by enzyme name (computationally predicted pathway/genome database)

Identifier: PWY-116
Pathway class: Lignin Biosynthesis; Phenylpropanoid Derivative Degradation
Evidence in the reference record: experimental
References: PMID 11042211, 10973093, 5593877, 4731963, 11430981, 15907484, 11960740, 14503002, 10430877, 14709025, 15986215, 7765617, 7724669, 10412914, 27355, 10853, 6210530, 15144378

Summary (from the reference record of this pathway):
General background: Glucosyltransferases as one subclass of glycosyltransferases are involved in the glucosylation of a broad variety of secondary plant metabolites, amongst them monolignols involved in the metabolic sequence of lignin biosynthesis. Modifying enzymes such as the multigene family of glucosyltransferases contribute to the plasticity of metabolism where corresponding products are either involved in a particular biosynthetic route or may act as gateways into different metabolic pathways [PMID 11042211] [PMID 10973093]. The presence and significance to lignification of glucosylated cinnamyl alcohols in the cambium of woody plants were emphasized several decades ago by Freudenberg [PMID 5593877]. Although glucosyltransferases in general may cover a broad substrate spectrum it has been demonstrated that certain glucosyltransferases exhibit a rather strict specificity towards their substrates [PMID 4731963] [PMID 11430981] [PMID 15907484]. Extensive research has revised the view about how the metabolic sequence for lignin formation proceeds in plants. It appears that the interconversion of lignin precursors may occur at varied points along the lignification pathway, along a preferred metabolic route, but most probably not at the phenylpropanoid acid stage [PMID 11960740] [PMID 14503002]. Furthermore, the ratio of guaiacyl to syringyl units can be modified at the level of CoA esters, cinnamyl aldehydes [PMID 10430877], cinnamyl alcohols [PMID 14709025] and monolignol glucosides. However, it is still a matter of debate whether and to what extent monomeric alcohol and aldehyde glucosides are involved in the in vivo lignin biosynthesis [PMID 11430981] [PMID 15986215] and more research is needed to address this issue. The CAGT activity obtained from seasonal harvests of cambium and developing xylem appeared synchronously with resumption of cambial cell-division activity and is, as its product coniferin, completely undetectable in dormant tissues. This link between cambial and enzymatic activity still remains to be demonstrated for the enzymatic counterpart of this pathway, the coniferin specific β-glucosidase [PMID 7765617] [PMID 7724669] [PMID 10412914] which liberates the aglycones and makes them available for the final assembly of lignin. The turnover of coniferin in pine seedlings has been measured with a half life in the order of 60 to 120 hr, but a quantitative correlation between coniferin turnover and lignification could not be established [PMID 27355]. Coniferin accumulation appears to be under hormonal control. The metabolization of exogenous coniferin in dependence on hormone supplements has been demonstrated in cell cultures of Pinus strobus cambium. A combination of auxin-cytokinin in the media quickly abolished exogenous applied coniferin whereas the control experiment (auxin and cytokinin alone) had no such effect. It was discussed that a defined ratio of auxin to cytokinin promotes coniferin hydrolysis as demonstrated in various plant tissues and that the varying ratio of this plant hormones throughout the cambial region may be the regulative principle for the observed spatial and temporal phenomenon of accumulation or disappearance of coniferin. Proof for the significance of exogenous and endogenous signals on the biosynthesis of phenylpropanoids and their derivatives is also the recently published accumulation of coniferin and syringin upon light induction in roots of Arabidopsis thaliana [PMID 15144378]. The reported coniferin accumulation is the result of a high-irradiance response (HIR) demonstrating the involvement of primary photoreceptors such as phytochrome and cryptochrome. About the pathway: The most prominent monolignol glucoside accumulating in a variety of plants is the 4-O-β-D-glucopyranoside of trans-coniferyl alcohol, i.e. coniferin. The enzyme catalyzing the formation of coniferin has been purified from different plant sources [PMID 10853] and appears to be most active in developing xylem of gymnosperms [PMID 6210530] [PMID 11430981]. The UDPG:coniferyl alcohol glucosyltransferase (CAGT) also glucosylates sinapyl alcohol with high efficiency in pine cambium and cell cultures of Forsythia and Rosa spec. [PMID 10853]. In addition, coniferyl and sinapyl aldehydes have been converted with comparable catalytic efficiency [PMID 6210530] [PMID 11430981] [PMID 10853] (monolignol glucosides biosynthesis). The coniferin specific β-glucosidase (and isomers thereof) was isolated from the differentiating xylem of pines and characterized with regard to biochemical and molecular features [PMID 7765617] [PMID 7724669] [PMID 10412914]. The β-glucosidase specifically acts on coniferin and syringin and has been shown to be exclusively localized to the differentiating xylem [PMID 7724669] supporting a potential role of the enzyme in the lignification process. The in vitro finding that coniferylaldehyde glucoside can be enzymatically derive from coniferin and that the aldehyde glucoside can be deglucosylated to yield coniferylaldehyde suggest an alternative pathway for coniferin to enter the monolignol biosynthetic route [PMID 15986215].

Reaction steps:
1. UDP-α-D-glucose + coniferyl alcohol => H+ + coniferin + UDP (EC 2.4.1.111; 2.4.1.111-RXN)
   enzyme: coniferyl alcohol glucosyltransferase, encoded by RcHm_v2.0_Chr7g0213111, RcHm_v2.0_Chr7g0213141, RcHm_v2.0_Chr7g0213161, RcHm_v2.0_Chr2g0125751, RcHm_v2.0_Chr6g0252071, RcHm_v2.0_Chr6g0255881, RcHm_v2.0_Chr6g0255911, RcHm_v2.0_Chr6g0256041, RcHm_v2.0_Chr6g0256501, RcHm_v2.0_Chr2g0102341, RcHm_v2.0_Chr2g0104301, RcHm_v2.0_Chr1g0337881
   follows step 2
2. H2O + coniferin => coniferyl alcohol + D-glucopyranose (EC 3.2.1.126; CONIFERIN-BETA-GLUCOSIDASE-RXN)
   no enzyme is linked to this step in the database

Genes (12): RcHm_v2.0_Chr7g0213111, RcHm_v2.0_Chr7g0213141, RcHm_v2.0_Chr7g0213161, RcHm_v2.0_Chr2g0125751, RcHm_v2.0_Chr6g0252071, RcHm_v2.0_Chr6g0255881, RcHm_v2.0_Chr6g0255911, RcHm_v2.0_Chr6g0256041, RcHm_v2.0_Chr6g0256501, RcHm_v2.0_Chr2g0102341, RcHm_v2.0_Chr2g0104301, RcHm_v2.0_Chr1g0337881
